Organism: Marinobacterium mangrovicola. Proteins placed by automatic annotation (unreviewed entries).

Sub-pathway: UDP from UMP (UMPK route)
Step 1 of 1: UMP kinase (EC 2.7.4.22). Genes: pyrH (CLV83_1785, A0A4R1GJ89)
  UMP + ATP = UDP + ADP [RHEA:24400]

Sub-pathway: CTP from UDP
Step 2 of 2: CTP synthase (glutamine hydrolyzing) (EC 6.3.4.2). Genes: pyrG (CLV83_1800, A0A4R1GIM9)
  UTP + L-glutamine + ATP + H2O = CTP + L-glutamate + ADP + phosphate + 2 H(+) [RHEA:26426]
  UTP + NH4(+) + ATP = CTP + ADP + phosphate + 2 H(+) [RHEA:16597]
  L-glutamine + H2O = L-glutamate + NH4(+) [RHEA:15889]

Pathway: CTP biosynthesis via de novo pathway (pyrimidine metabolism) in Marinobacterium mangrovicola.
